Organism: Zoysia pacifica
Source: PlantRegMap (part 16 of 17)

Genes with the motif in their promoter, continued:
Zpz_sc03448.1.g00020.1.sm.mkhc Zpz_sc03448.1.g00070.1.sm.mkhc Zpz_sc03448.1.g00080.1.sm.mk Zpz_sc03448.1.g00090.1.sm.mk Zpz_sc03449.1.g00020.1.am.mkhc Zpz_sc03449.1.g00060.1.am.mk Zpz_sc03449.1.g00070.1.sm.mkhc Zpz_sc03451.1.g00040.1.am.mk Zpz_sc03451.1.g00050.1.am.mk Zpz_sc03452.1.g00020.1.sm.mk Zpz_sc03452.1.g00040.1.sm.mk Zpz_sc03453.1.g00020.1.sm.mkhc Zpz_sc03455.1.g00010.1.am.mk Zpz_sc03455.1.g00060.1.am.mk Zpz_sc03455.1.g00080.1.am.mk Zpz_sc03455.1.g00090.1.sm.mk Zpz_sc03456.1.g00010.1.am.mk Zpz_sc03456.1.g00030.1.am.mkhc Zpz_sc03459.1.g00020.1.sm.mkhc Zpz_sc03460.1.g00020.1.am.mkhc Zpz_sc03462.1.g00040.1.am.mk Zpz_sc03463.1.g00040.1.am.mk Zpz_sc03464.1.g00020.1.am.mk Zpz_sc03466.1.g00010.1.sm.mk Zpz_sc03466.1.g00020.1.sm.mkhc
Zpz_sc03467.1.g00010.1.sm.mk Zpz_sc03467.1.g00020.1.sm.mkhc Zpz_sc03467.1.g00060.1.am.mk Zpz_sc03468.1.g00040.1.am.mk Zpz_sc03471.1.g00080.1.am.mk Zpz_sc03475.1.g00020.1.sm.mkhc Zpz_sc03475.1.g00060.1.am.mkhc Zpz_sc03475.1.g00080.1.sm.mkhc Zpz_sc03477.1.g00030.1.am.mkhc Zpz_sc03477.1.g00050.1.es.mkhc Zpz_sc03477.1.g00060.1.sm.mk Zpz_sc03478.1.g00020.1.am.mk Zpz_sc03478.1.g00030.1.sm.mkhc Zpz_sc03478.1.g00060.1.am.mk Zpz_sc03480.1.g00010.1.am.mk Zpz_sc03480.1.g00020.1.sm.mk Zpz_sc03480.1.g00040.1.sm.mkhc Zpz_sc03480.1.g00060.1.sm.mkhc Zpz_sc03480.1.g00070.1.am.mk Zpz_sc03481.1.g00050.1.sm.mk Zpz_sc03483.1.g00010.1.am.mk Zpz_sc03483.1.g00030.1.am.mk Zpz_sc03484.1.g00030.1.sm.mk Zpz_sc03484.1.g00040.1.sm.mk Zpz_sc03484.1.g00050.1.sm.mk
Zpz_sc03485.1.g00010.1.sm.mk Zpz_sc03486.1.g00050.1.sm.mkhc Zpz_sc03488.1.g00020.1.sm.mk Zpz_sc03491.1.g00040.1.am.mk Zpz_sc03491.1.g00050.1.am.mkhc Zpz_sc03491.1.g00060.1.sm.mk Zpz_sc03491.1.g00070.1.sm.mkhc Zpz_sc03492.1.g00020.1.sm.mkhc Zpz_sc03494.1.g00020.1.sm.mk Zpz_sc03495.1.g00010.1.am.mk Zpz_sc03495.1.g00020.1.am.mk Zpz_sc03495.1.g00030.1.am.mk Zpz_sc03495.1.g00080.1.sm.mk Zpz_sc03496.1.g00060.1.sm.mkhc Zpz_sc03497.1.g00020.1.am.mk Zpz_sc03498.1.g00020.1.am.mk Zpz_sc03498.1.g00040.1.sm.mk Zpz_sc03500.1.g00010.1.sm.mk Zpz_sc03500.1.g00030.1.sm.mkhc Zpz_sc03501.1.g00010.1.am.mk Zpz_sc03501.1.g00020.1.am.mk Zpz_sc03501.1.g00030.1.am.mk Zpz_sc03501.1.g00070.1.am.mk Zpz_sc03503.1.g00020.1.am.mk Zpz_sc03505.1.g00040.1.sm.mk
Zpz_sc03505.1.g00100.1.am.mk Zpz_sc03506.1.g00040.1.am.mk Zpz_sc03507.1.g00020.1.am.mk Zpz_sc03507.1.g00030.1.sm.mk Zpz_sc03507.1.g00070.1.sm.mk Zpz_sc03509.1.g00040.1.am.mk Zpz_sc03510.1.g00010.1.sm.mk Zpz_sc03510.1.g00030.1.am.mk Zpz_sc03510.1.g00040.1.am.mk Zpz_sc03512.1.g00020.1.sm.mk Zpz_sc03513.1.g00020.1.es.mkhc Zpz_sc03515.1.g00030.1.sm.mkhc Zpz_sc03517.1.g00030.1.am.mkhc Zpz_sc03518.1.g00010.1.am.mk Zpz_sc03520.1.g00060.1.am.mk Zpz_sc03521.1.g00010.1.sm.mkhc Zpz_sc03523.1.g00040.1.sm.mk Zpz_sc03523.1.g00060.1.sm.mk Zpz_sc03523.1.g00090.1.sm.mk Zpz_sc03525.1.g00010.1.sm.mkhc Zpz_sc03525.1.g00020.1.am.mk Zpz_sc03525.1.g00030.1.sm.mkhc Zpz_sc03525.1.g00040.1.am.mk Zpz_sc03525.1.g00060.1.sm.mkhc Zpz_sc03526.1.g00020.1.sm.mkhc
Zpz_sc03526.1.g00060.1.am.mk Zpz_sc03526.1.g00070.1.am.mk Zpz_sc03527.1.g00020.1.sm.mk Zpz_sc03528.1.g00040.1.sm.mkhc Zpz_sc03528.1.g00050.1.am.mk Zpz_sc03528.1.g00060.1.sm.mkhc Zpz_sc03530.1.g00040.1.sm.mk Zpz_sc03530.1.g00050.1.am.mk Zpz_sc03530.1.g00060.1.am.mk Zpz_sc03530.1.g00080.1.sm.mkhc Zpz_sc03531.1.g00030.1.am.mk Zpz_sc03534.1.g00050.1.sm.mkhc Zpz_sc03534.1.g00060.1.sm.mk Zpz_sc03534.1.g00090.1.sm.mkhc Zpz_sc03536.1.g00010.1.am.mk Zpz_sc03536.1.g00030.1.sm.mk Zpz_sc03538.1.g00010.1.sm.mkhc Zpz_sc03538.1.g00030.1.sm.mk Zpz_sc03538.1.g00040.1.sm.mk Zpz_sc03539.1.g00060.1.am.mkhc Zpz_sc03539.1.g00070.1.sm.mkhc Zpz_sc03539.1.g00080.1.am.mk Zpz_sc03540.1.g00010.1.am.mk Zpz_sc03540.1.g00040.1.am.mk Zpz_sc03540.1.g00050.1.am.mk
Zpz_sc03542.1.g00010.1.sm.mkhc Zpz_sc03542.1.g00030.1.am.mk Zpz_sc03542.1.g00060.1.sm.mkhc Zpz_sc03543.1.g00060.1.sm.mkhc Zpz_sc03544.1.g00030.1.am.mk Zpz_sc03545.1.g00020.1.sm.mkhc Zpz_sc03545.1.g00030.1.sm.mkhc Zpz_sc03545.1.g00040.1.am.mk Zpz_sc03545.1.g00050.1.am.mk Zpz_sc03545.1.g00060.1.sm.mkhc Zpz_sc03546.1.g00010.1.sm.mkhc Zpz_sc03546.1.g00030.1.sm.mk Zpz_sc03546.1.g00060.1.am.mk Zpz_sc03548.1.g00020.1.sm.mkhc Zpz_sc03548.1.g00030.1.sm.mkhc Zpz_sc03551.1.g00010.1.am.mk Zpz_sc03554.1.g00040.1.sm.mk Zpz_sc03555.1.g00080.1.sm.mk Zpz_sc03557.1.g00060.1.sm.mkhc Zpz_sc03560.1.g00030.1.es.mkhc Zpz_sc03561.1.g00020.1.sm.mk Zpz_sc03561.1.g00080.1.sm.mk Zpz_sc03561.1.g00090.1.sm.mk Zpz_sc03561.1.g00100.1.sm.mkhc Zpz_sc03563.1.g00060.1.am.mk
Zpz_sc03564.1.g00020.1.am.mk Zpz_sc03564.1.g00030.1.sm.mkhc Zpz_sc03565.1.g00020.1.am.mk Zpz_sc03565.1.g00030.1.sm.mk Zpz_sc03565.1.g00040.1.sm.mkhc Zpz_sc03565.1.g00060.1.am.mk Zpz_sc03566.1.g00010.1.sm.mkhc Zpz_sc03566.1.g00020.1.am.mk Zpz_sc03569.1.g00010.1.am.mk Zpz_sc03569.1.g00030.1.am.mk Zpz_sc03570.1.g00010.1.sm.mkhc Zpz_sc03571.1.g00010.1.sm.mk Zpz_sc03573.1.g00030.1.sm.mkhc Zpz_sc03573.1.g00070.1.sm.mkhc Zpz_sc03574.1.g00010.1.am.mk Zpz_sc03574.1.g00030.1.am.mk Zpz_sc03576.1.g00020.1.sm.mkhc Zpz_sc03577.1.g00060.1.am.mk Zpz_sc03578.1.g00050.1.am.mk Zpz_sc03579.1.g00010.1.am.mk Zpz_sc03580.1.g00040.1.sm.mk Zpz_sc03580.1.g00090.1.am.mk Zpz_sc03582.1.g00030.1.am.mk Zpz_sc03582.1.g00090.1.am.mk Zpz_sc03582.1.g00100.1.am.mk
Zpz_sc03583.1.g00010.1.am.mk Zpz_sc03583.1.g00050.1.am.mk Zpz_sc03583.1.g00060.1.am.mk Zpz_sc03583.1.g00070.1.am.mk Zpz_sc03585.1.g00020.1.sm.mkhc Zpz_sc03585.1.g00040.1.sm.mk Zpz_sc03585.1.g00050.1.sm.mk Zpz_sc03585.1.g00080.1.es.mkhc Zpz_sc03587.1.g00010.1.sm.mk Zpz_sc03587.1.g00030.1.sm.mkhc Zpz_sc03587.1.g00040.1.sm.mk Zpz_sc03587.1.g00060.1.am.mk Zpz_sc03588.1.g00020.1.am.mk Zpz_sc03590.1.g00050.1.sm.mkhc Zpz_sc03590.1.g00060.1.sm.mkhc Zpz_sc03590.1.g00070.1.sm.mkhc Zpz_sc03591.1.g00030.1.sm.mk Zpz_sc03591.1.g00040.1.am.mk Zpz_sc03591.1.g00050.1.am.mk Zpz_sc03592.1.g00040.1.am.mk Zpz_sc03592.1.g00050.1.am.mk Zpz_sc03593.1.g00030.1.sm.mkhc Zpz_sc03593.1.g00040.1.am.mk Zpz_sc03593.1.g00050.1.sm.mk Zpz_sc03594.1.g00010.1.am.mk
Zpz_sc03594.1.g00030.1.am.mk Zpz_sc03594.1.g00080.1.am.mk Zpz_sc03597.1.g00010.1.am.mk Zpz_sc03597.1.g00070.1.am.mkhc Zpz_sc03597.1.g00080.1.sm.mkhc Zpz_sc03597.1.g00090.1.am.mk Zpz_sc03599.1.g00020.1.sm.mkhc Zpz_sc03600.1.g00010.1.am.mk Zpz_sc03601.1.g00040.1.es.mkhc Zpz_sc03601.1.g00050.1.am.mk Zpz_sc03601.1.g00060.1.sm.mk Zpz_sc03605.1.g00050.1.am.mk Zpz_sc03607.1.g00030.1.am.mk Zpz_sc03609.1.g00020.1.am.mk Zpz_sc03610.1.g00030.1.sm.mk Zpz_sc03610.1.g00040.1.sm.mk Zpz_sc03610.1.g00060.1.sm.mk Zpz_sc03610.1.g00070.1.sm.mk Zpz_sc03610.1.g00090.1.sm.mk Zpz_sc03611.1.g00030.1.am.mk Zpz_sc03612.1.g00010.1.sm.mkhc Zpz_sc03612.1.g00060.1.sm.mkhc Zpz_sc03613.1.g00020.1.sm.mk Zpz_sc03615.1.g00050.1.sm.mkhc Zpz_sc03618.1.g00010.1.am.mk
Zpz_sc03618.1.g00020.1.am.mk Zpz_sc03621.1.g00030.1.sm.mk Zpz_sc03621.1.g00040.1.sm.mkhc Zpz_sc03621.1.g00050.1.sm.mk Zpz_sc03623.1.g00020.1.am.mk Zpz_sc03623.1.g00050.1.am.mk Zpz_sc03625.1.g00010.1.am.mk Zpz_sc03625.1.g00020.1.am.mk Zpz_sc03625.1.g00030.1.am.mk Zpz_sc03625.1.g00040.1.am.mkhc Zpz_sc03627.1.g00010.1.am.mk Zpz_sc03627.1.g00020.1.sm.mkhc Zpz_sc03627.1.g00030.1.am.mkhc Zpz_sc03628.1.g00020.1.sm.mkhc Zpz_sc03628.1.g00030.1.am.mkhc Zpz_sc03628.1.g00070.1.am.mk Zpz_sc03629.1.g00020.1.sm.mk Zpz_sc03631.1.g00010.1.am.mk Zpz_sc03632.1.g00050.1.sm.mk Zpz_sc03634.1.g00020.1.sm.mk Zpz_sc03634.1.g00030.1.sm.mk Zpz_sc03634.1.g00040.1.sm.mkhc Zpz_sc03634.1.g00050.1.sm.mkhc Zpz_sc03634.1.g00060.1.sm.mk Zpz_sc03635.1.g00020.1.am.mk
Zpz_sc03638.1.g00030.1.sm.mkhc Zpz_sc03638.1.g00040.1.am.mk Zpz_sc03640.1.g00040.1.sm.mk Zpz_sc03640.1.g00060.1.sm.mkhc Zpz_sc03640.1.g00070.1.sm.mk Zpz_sc03643.1.g00020.1.sm.mk Zpz_sc03647.1.g00030.1.am.mk Zpz_sc03649.1.g00020.1.sm.mkhc Zpz_sc03649.1.g00030.1.am.mk Zpz_sc03649.1.g00040.1.am.mk Zpz_sc03649.1.g00050.1.am.mk Zpz_sc03650.1.g00010.1.sm.mkhc Zpz_sc03651.1.g00020.1.sm.mk Zpz_sc03651.1.g00040.1.sm.mk Zpz_sc03653.1.g00040.1.sm.mk Zpz_sc03655.1.g00020.1.sm.mkhc Zpz_sc03658.1.g00030.1.am.mk Zpz_sc03658.1.g00050.1.am.mk Zpz_sc03659.1.g00040.1.sm.mk Zpz_sc03660.1.g00030.1.sm.mk Zpz_sc03660.1.g00040.1.sm.mk Zpz_sc03662.1.g00030.1.sm.mkhc Zpz_sc03663.1.g00010.1.am.mk Zpz_sc03663.1.g00020.1.sm.mk Zpz_sc03663.1.g00070.1.am.mk
Zpz_sc03665.1.g00010.1.am.mk Zpz_sc03665.1.g00040.1.sm.mkhc Zpz_sc03668.1.g00010.1.am.mk Zpz_sc03668.1.g00080.1.am.mk Zpz_sc03669.1.g00020.1.sm.mk Zpz_sc03669.1.g00030.1.am.mkhc Zpz_sc03671.1.g00020.1.am.mk Zpz_sc03672.1.g00010.1.sm.mk Zpz_sc03672.1.g00020.1.am.mk Zpz_sc03672.1.g00030.1.sm.mkhc Zpz_sc03673.1.g00040.1.am.mk Zpz_sc03675.1.g00010.1.am.mk Zpz_sc03675.1.g00040.1.sm.mk Zpz_sc03676.1.g00060.1.sm.mk Zpz_sc03678.1.g00010.1.sm.mkhc Zpz_sc03678.1.g00020.1.sm.mkhc Zpz_sc03678.1.g00050.1.sm.mkhc Zpz_sc03680.1.g00020.1.sm.mk Zpz_sc03680.1.g00040.1.am.mk Zpz_sc03682.1.g00010.1.sm.mkhc Zpz_sc03682.1.g00030.1.am.mk Zpz_sc03683.1.g00040.1.sm.mkhc Zpz_sc03688.1.g00010.1.sm.mk Zpz_sc03688.1.g00020.1.am.mk Zpz_sc03688.1.g00040.1.am.mk
Zpz_sc03689.1.g00060.1.am.mk Zpz_sc03689.1.g00070.1.sm.mkhc Zpz_sc03689.1.g00080.1.sm.mk Zpz_sc03690.1.g00020.1.sm.mkhc Zpz_sc03690.1.g00040.1.sm.mkhc Zpz_sc03692.1.g00020.1.sm.mkhc Zpz_sc03692.1.g00040.1.am.mk Zpz_sc03693.1.g00010.1.sm.mkhc Zpz_sc03693.1.g00020.1.am.mk Zpz_sc03694.1.g00030.1.sm.mkhc Zpz_sc03694.1.g00040.1.sm.mkhc Zpz_sc03696.1.g00030.1.sm.mk Zpz_sc03698.1.g00010.1.sm.mkhc Zpz_sc03698.1.g00040.1.am.mk Zpz_sc03698.1.g00070.1.am.mk Zpz_sc03699.1.g00060.1.am.mk Zpz_sc03700.1.g00010.1.sm.mkhc Zpz_sc03700.1.g00030.1.am.mk Zpz_sc03702.1.g00010.1.sm.mk Zpz_sc03702.1.g00020.1.sm.mkhc Zpz_sc03702.1.g00040.1.sm.mkhc Zpz_sc03703.1.g00030.1.sm.mkhc Zpz_sc03703.1.g00050.1.sm.mkhc Zpz_sc03705.1.g00020.1.sm.mkhc Zpz_sc03706.1.g00020.1.sm.mk
Zpz_sc03711.1.g00020.1.sm.mk Zpz_sc03711.1.g00060.1.sm.mk Zpz_sc03711.1.g00070.1.sm.mkhc Zpz_sc03716.1.g00030.1.sm.mkhc Zpz_sc03717.1.g00040.1.am.mkhc Zpz_sc03719.1.g00010.1.sm.mk Zpz_sc03719.1.g00020.1.am.mk Zpz_sc03719.1.g00030.1.sm.mk Zpz_sc03721.1.g00050.1.am.mk Zpz_sc03722.1.g00010.1.am.mk Zpz_sc03722.1.g00030.1.am.mk Zpz_sc03725.1.g00010.1.sm.mk Zpz_sc03725.1.g00020.1.sm.mkhc Zpz_sc03727.1.g00010.1.sm.mkhc Zpz_sc03727.1.g00020.1.sm.mk Zpz_sc03727.1.g00040.1.am.mk Zpz_sc03728.1.g00030.1.sm.mkhc Zpz_sc03728.1.g00040.1.am.mk Zpz_sc03730.1.g00020.1.sm.mkhc Zpz_sc03730.1.g00040.1.sm.mkhc Zpz_sc03730.1.g00070.1.am.mk Zpz_sc03731.1.g00040.1.am.mk Zpz_sc03732.1.g00040.1.am.mk Zpz_sc03732.1.g00050.1.am.mk Zpz_sc03733.1.g00040.1.sm.mkhc
Zpz_sc03735.1.g00040.1.am.mkhc Zpz_sc03735.1.g00050.1.am.mk Zpz_sc03737.1.g00050.1.am.mk Zpz_sc03738.1.g00070.1.am.mk Zpz_sc03741.1.g00010.1.sm.mk Zpz_sc03741.1.g00050.1.sm.mkhc Zpz_sc03742.1.g00030.1.am.mkhc Zpz_sc03745.1.g00010.1.am.mkhc Zpz_sc03745.1.g00040.1.am.mk Zpz_sc03748.1.g00020.1.sm.mk Zpz_sc03750.1.g00010.1.es.mkhc Zpz_sc03750.1.g00040.1.am.mk Zpz_sc03750.1.g00050.1.am.mk Zpz_sc03753.1.g00010.1.am.mk Zpz_sc03753.1.g00020.1.am.mk Zpz_sc03755.1.g00050.1.sm.mk Zpz_sc03756.1.g00020.1.sm.mkhc Zpz_sc03757.1.g00010.1.am.mk Zpz_sc03758.1.g00070.1.sm.mk Zpz_sc03762.1.g00010.1.am.mk Zpz_sc03765.1.g00030.1.am.mk Zpz_sc03765.1.g00050.1.sm.mkhc Zpz_sc03766.1.g00010.1.sm.mk Zpz_sc03769.1.g00010.1.am.mkhc Zpz_sc03769.1.g00040.1.am.mkhc
Zpz_sc03772.1.g00010.1.am.mk Zpz_sc03773.1.g00040.1.am.mk Zpz_sc03775.1.g00020.1.am.mk Zpz_sc03775.1.g00030.1.am.mk Zpz_sc03776.1.g00010.1.am.mk Zpz_sc03777.1.g00010.1.sm.mk Zpz_sc03777.1.g00040.1.sm.mkhc Zpz_sc03779.1.g00020.1.am.mk Zpz_sc03779.1.g00040.1.sm.mkhc Zpz_sc03783.1.g00020.1.sm.mkhc Zpz_sc03783.1.g00040.1.am.mkhc Zpz_sc03783.1.g00050.1.sm.mkhc Zpz_sc03783.1.g00060.1.sm.mk Zpz_sc03783.1.g00070.1.sm.mk Zpz_sc03786.1.g00020.1.am.mk Zpz_sc03786.1.g00030.1.am.mk Zpz_sc03786.1.g00040.1.sm.mk Zpz_sc03787.1.g00010.1.sm.mkhc Zpz_sc03789.1.g00030.1.sm.mkhc Zpz_sc03792.1.g00030.1.sm.mkhc Zpz_sc03792.1.g00040.1.sm.mk Zpz_sc03792.1.g00050.1.sm.mk Zpz_sc03794.1.g00010.1.sm.mkhc Zpz_sc03796.1.g00010.1.sm.mkhc Zpz_sc03796.1.g00020.1.am.mk
Zpz_sc03797.1.g00010.1.sm.mkhc Zpz_sc03801.1.g00010.1.sm.mkhc Zpz_sc03801.1.g00030.1.am.mk Zpz_sc03808.1.g00040.1.am.mk Zpz_sc03808.1.g00050.1.sm.mkhc Zpz_sc03809.1.g00020.1.am.mk Zpz_sc03809.1.g00030.1.am.mk Zpz_sc03813.1.g00010.1.am.mk Zpz_sc03813.1.g00020.1.sm.mkhc Zpz_sc03813.1.g00030.1.am.mk Zpz_sc03818.1.g00010.1.am.mk Zpz_sc03818.1.g00020.1.sm.mkhc Zpz_sc03818.1.g00050.1.sm.mk Zpz_sc03819.1.g00030.1.sm.mk Zpz_sc03823.1.g00020.1.sm.mkhc Zpz_sc03823.1.g00040.1.sm.mk Zpz_sc03824.1.g00010.1.am.mk Zpz_sc03824.1.g00050.1.am.mk Zpz_sc03824.1.g00060.1.am.mkhc Zpz_sc03825.1.g00020.1.am.mk Zpz_sc03825.1.g00030.1.am.mkhc Zpz_sc03826.1.g00030.1.sm.mk Zpz_sc03826.1.g00040.1.am.mk Zpz_sc03828.1.g00020.1.am.mk Zpz_sc03830.1.g00040.1.sm.mkhc
Zpz_sc03832.1.g00020.1.am.mk Zpz_sc03837.1.g00070.1.sm.mk Zpz_sc03839.1.g00020.1.am.mkhc Zpz_sc03839.1.g00030.1.am.mk Zpz_sc03839.1.g00040.1.sm.mkhc Zpz_sc03840.1.g00010.1.am.mk Zpz_sc03841.1.g00050.1.am.mk Zpz_sc03844.1.g00030.1.sm.mk Zpz_sc03845.1.g00010.1.am.mk Zpz_sc03845.1.g00020.1.am.mk Zpz_sc03849.1.g00010.1.sm.mkhc Zpz_sc03852.1.g00050.1.am.mk Zpz_sc03853.1.g00030.1.am.mk Zpz_sc03853.1.g00040.1.am.mk Zpz_sc03854.1.g00030.1.am.mk Zpz_sc03854.1.g00040.1.am.mk Zpz_sc03854.1.g00060.1.sm.mkhc Zpz_sc03857.1.g00050.1.am.mk Zpz_sc03864.1.g00040.1.am.mk Zpz_sc03864.1.g00050.1.sm.mkhc Zpz_sc03865.1.g00060.1.am.mk Zpz_sc03865.1.g00070.1.am.mk Zpz_sc03865.1.g00080.1.sm.mkhc Zpz_sc03867.1.g00030.1.sm.mkhc Zpz_sc03867.1.g00040.1.sm.mkhc
Zpz_sc03867.1.g00070.1.sm.mkhc Zpz_sc03868.1.g00030.1.am.mkhc Zpz_sc03869.1.g00010.1.am.mk Zpz_sc03869.1.g00030.1.sm.mkhc Zpz_sc03870.1.g00010.1.am.mkhc Zpz_sc03871.1.g00020.1.am.mk Zpz_sc03871.1.g00030.1.am.mk Zpz_sc03873.1.g00030.1.sm.mkhc Zpz_sc03873.1.g00050.1.sm.mkhc Zpz_sc03874.1.g00040.1.am.mk Zpz_sc03874.1.g00050.1.am.mk Zpz_sc03879.1.g00020.1.am.mk Zpz_sc03879.1.g00040.1.am.mk Zpz_sc03881.1.g00020.1.am.mkhc Zpz_sc03881.1.g00050.1.sm.mkhc Zpz_sc03882.1.g00030.1.sm.mkhc Zpz_sc03882.1.g00050.1.sm.mkhc Zpz_sc03882.1.g00060.1.sm.mk Zpz_sc03883.1.g00010.1.am.mk Zpz_sc03883.1.g00050.1.sm.mk Zpz_sc03883.1.g00060.1.am.mk Zpz_sc03884.1.g00030.1.sm.mkhc Zpz_sc03884.1.g00040.1.sm.mk Zpz_sc03885.1.g00040.1.sm.mkhc Zpz_sc03887.1.g00010.1.am.mk
Zpz_sc03889.1.g00010.1.am.mk Zpz_sc03890.1.g00010.1.am.mk Zpz_sc03890.1.g00030.1.am.mk Zpz_sc03893.1.g00010.1.am.mk Zpz_sc03893.1.g00040.1.sm.mkhc Zpz_sc03894.1.g00010.1.sm.mk Zpz_sc03894.1.g00020.1.am.mkhc Zpz_sc03894.1.g00030.1.am.mk Zpz_sc03894.1.g00050.1.sm.mkhc Zpz_sc03895.1.g00010.1.sm.mkhc Zpz_sc03896.1.g00030.1.sm.mk Zpz_sc03896.1.g00040.1.sm.mkhc Zpz_sc03897.1.g00080.1.sm.mk Zpz_sc03897.1.g00090.1.sm.mkhc Zpz_sc03899.1.g00030.1.am.mk Zpz_sc03900.1.g00020.1.sm.mkhc Zpz_sc03901.1.g00020.1.sm.mk Zpz_sc03906.1.g00030.1.am.mk Zpz_sc03907.1.g00010.1.sm.mkhc Zpz_sc03908.1.g00020.1.sm.mkhc Zpz_sc03908.1.g00030.1.sm.mkhc Zpz_sc03909.1.g00030.1.sm.mk Zpz_sc03910.1.g00010.1.am.mk Zpz_sc03910.1.g00030.1.am.mkhc Zpz_sc03913.1.g00010.1.sm.mk
Zpz_sc03914.1.g00010.1.am.mk Zpz_sc03914.1.g00030.1.am.mkhc Zpz_sc03914.1.g00040.1.am.mk Zpz_sc03917.1.g00010.1.am.mk Zpz_sc03917.1.g00020.1.sm.mkhc Zpz_sc03918.1.g00020.1.am.mk Zpz_sc03919.1.g00010.1.am.mk Zpz_sc03920.1.g00050.1.es.mkhc Zpz_sc03920.1.g00060.1.am.mk Zpz_sc03922.1.g00060.1.am.mk Zpz_sc03923.1.g00040.1.am.mkhc Zpz_sc03923.1.g00050.1.am.mk Zpz_sc03925.1.g00020.1.am.mk Zpz_sc03925.1.g00030.1.am.mkhc Zpz_sc03927.1.g00050.1.am.mk Zpz_sc03927.1.g00060.1.sm.mkhc Zpz_sc03928.1.g00020.1.am.mk Zpz_sc03929.1.g00030.1.sm.mk Zpz_sc03930.1.g00030.1.am.mk Zpz_sc03932.1.g00040.1.am.mk Zpz_sc03932.1.g00050.1.am.mk Zpz_sc03935.1.g00030.1.sm.mk Zpz_sc03935.1.g00040.1.sm.mk Zpz_sc03937.1.g00010.1.am.mk Zpz_sc03937.1.g00020.1.am.mkhc
Zpz_sc03938.1.g00010.1.am.mk Zpz_sc03939.1.g00010.1.am.mk Zpz_sc03939.1.g00020.1.am.mk Zpz_sc03939.1.g00030.1.am.mk Zpz_sc03941.1.g00020.1.sm.mk Zpz_sc03941.1.g00030.1.sm.mkhc Zpz_sc03942.1.g00030.1.am.mkhc Zpz_sc03944.1.g00020.1.sm.mkhc Zpz_sc03944.1.g00070.1.sm.mkhc Zpz_sc03945.1.g00020.1.sm.mkhc Zpz_sc03945.1.g00030.1.sm.mk Zpz_sc03946.1.g00060.1.sm.mkhc Zpz_sc03946.1.g00090.1.am.mk Zpz_sc03950.1.g00010.1.sm.mk Zpz_sc03950.1.g00020.1.sm.mkhc Zpz_sc03952.1.g00010.1.am.mk Zpz_sc03954.1.g00030.1.am.mk Zpz_sc03955.1.g00010.1.am.mk Zpz_sc03956.1.g00010.1.am.mk Zpz_sc03956.1.g00020.1.am.mk Zpz_sc03957.1.g00020.1.am.mk Zpz_sc03957.1.g00030.1.am.mk Zpz_sc03958.1.g00020.1.am.mk Zpz_sc03959.1.g00030.1.sm.mk Zpz_sc03960.1.g00010.1.sm.mkhc
Zpz_sc03960.1.g00040.1.sm.mk Zpz_sc03960.1.g00060.1.sm.mkhc Zpz_sc03961.1.g00010.1.am.mk Zpz_sc03961.1.g00020.1.sm.mk Zpz_sc03966.1.g00010.1.am.mk Zpz_sc03966.1.g00040.1.am.mk Zpz_sc03969.1.g00020.1.am.mk Zpz_sc03970.1.g00040.1.am.mk Zpz_sc03970.1.g00050.1.sm.mkhc Zpz_sc03972.1.g00050.1.sm.mk Zpz_sc03973.1.g00010.1.am.mkhc Zpz_sc03974.1.g00010.1.sm.mk Zpz_sc03975.1.g00020.1.sm.mkhc Zpz_sc03977.1.g00020.1.sm.mkhc Zpz_sc03981.1.g00060.1.sm.mk Zpz_sc03986.1.g00020.1.am.mk Zpz_sc03986.1.g00030.1.sm.mk Zpz_sc03987.1.g00040.1.am.mk Zpz_sc03987.1.g00050.1.am.mkhc Zpz_sc03988.1.g00030.1.am.mk Zpz_sc03988.1.g00070.1.sm.mk Zpz_sc03989.1.g00010.1.am.mk Zpz_sc03991.1.g00010.1.am.mk Zpz_sc03991.1.g00050.1.am.mk Zpz_sc03992.1.g00020.1.am.mkhc
Zpz_sc03993.1.g00040.1.sm.mk Zpz_sc03994.1.g00010.1.sm.mk Zpz_sc03994.1.g00030.1.sm.mkhc Zpz_sc03995.1.g00020.1.am.mk Zpz_sc03995.1.g00050.1.sm.mk Zpz_sc03996.1.g00020.1.am.mk Zpz_sc03997.1.g00010.1.am.mk Zpz_sc03998.1.g00010.1.am.mk Zpz_sc03998.1.g00020.1.am.mk Zpz_sc03998.1.g00050.1.am.mk Zpz_sc03999.1.g00020.1.am.mk Zpz_sc03999.1.g00050.1.am.mk Zpz_sc04000.1.g00040.1.sm.mkhc Zpz_sc04008.1.g00060.1.sm.mkhc Zpz_sc04009.1.g00020.1.sm.mk Zpz_sc04010.1.g00060.1.am.mk Zpz_sc04010.1.g00070.1.am.mk Zpz_sc04012.1.g00010.1.sm.mkhc Zpz_sc04012.1.g00050.1.sm.mkhc Zpz_sc04014.1.g00030.1.am.mk Zpz_sc04016.1.g00050.1.sm.mkhc Zpz_sc04017.1.g00020.1.am.mk Zpz_sc04018.1.g00060.1.am.mk Zpz_sc04020.1.g00020.1.sm.mk Zpz_sc04020.1.g00060.1.am.mk
Zpz_sc04022.1.g00010.1.sm.mk Zpz_sc04024.1.g00030.1.sm.mkhc Zpz_sc04026.1.g00010.1.am.mk Zpz_sc04026.1.g00040.1.am.mk Zpz_sc04026.1.g00050.1.sm.mkhc Zpz_sc04027.1.g00060.1.sm.mk Zpz_sc04032.1.g00020.1.sm.mkhc Zpz_sc04032.1.g00050.1.am.mk Zpz_sc04033.1.g00060.1.am.mk Zpz_sc04037.1.g00020.1.sm.mkhc Zpz_sc04037.1.g00040.1.sm.mk Zpz_sc04037.1.g00050.1.sm.mkhc Zpz_sc04037.1.g00060.1.sm.mk Zpz_sc04041.1.g00030.1.am.mk Zpz_sc04041.1.g00040.1.am.mk Zpz_sc04041.1.g00050.1.am.mk Zpz_sc04041.1.g00060.1.sm.mkhc Zpz_sc04043.1.g00020.1.sm.mk Zpz_sc04043.1.g00060.1.am.mk Zpz_sc04046.1.g00020.1.sm.mk Zpz_sc04046.1.g00040.1.sm.mkhc Zpz_sc04046.1.g00080.1.am.mk Zpz_sc04047.1.g00010.1.am.mk Zpz_sc04048.1.g00020.1.am.mk Zpz_sc04049.1.g00030.1.sm.mk
Zpz_sc04050.1.g00050.1.sm.mkhc Zpz_sc04051.1.g00060.1.sm.mk Zpz_sc04052.1.g00010.1.am.mk Zpz_sc04056.1.g00020.1.sm.mkhc Zpz_sc04056.1.g00030.1.am.mk Zpz_sc04059.1.g00020.1.sm.mk Zpz_sc04059.1.g00030.1.sm.mk Zpz_sc04059.1.g00100.1.sm.mk Zpz_sc04062.1.g00010.1.sm.mkhc Zpz_sc04066.1.g00020.1.am.mk Zpz_sc04066.1.g00030.1.am.mk Zpz_sc04068.1.g00030.1.sm.mk Zpz_sc04068.1.g00040.1.sm.mkhc Zpz_sc04069.1.g00050.1.sm.mkhc Zpz_sc04069.1.g00060.1.am.mk Zpz_sc04072.1.g00010.1.am.mk Zpz_sc04074.1.g00050.1.am.mk Zpz_sc04074.1.g00060.1.am.mk Zpz_sc04077.1.g00010.1.sm.mk Zpz_sc04080.1.g00010.1.am.mk Zpz_sc04080.1.g00080.1.sm.mk Zpz_sc04081.1.g00040.1.sm.mk Zpz_sc04082.1.g00040.1.am.mk Zpz_sc04083.1.g00010.1.sm.mkhc Zpz_sc04083.1.g00020.1.sm.mk
Zpz_sc04086.1.g00010.1.am.mk Zpz_sc04086.1.g00020.1.sm.mkhc Zpz_sc04086.1.g00030.1.es.mkhc Zpz_sc04088.1.g00020.1.am.mk Zpz_sc04088.1.g00030.1.am.mk Zpz_sc04088.1.g00040.1.sm.mk Zpz_sc04088.1.g00050.1.sm.mkhc Zpz_sc04088.1.g00060.1.sm.mk Zpz_sc04089.1.g00010.1.am.mk Zpz_sc04093.1.g00010.1.am.mkhc Zpz_sc04099.1.g00020.1.am.mk Zpz_sc04099.1.g00040.1.sm.mk Zpz_sc04102.1.g00030.1.am.mk Zpz_sc04105.1.g00010.1.am.mk Zpz_sc04105.1.g00020.1.sm.mkhc Zpz_sc04106.1.g00010.1.am.mk Zpz_sc04108.1.g00010.1.am.mk Zpz_sc04108.1.g00020.1.sm.mk Zpz_sc04108.1.g00040.1.sm.mk Zpz_sc04108.1.g00050.1.sm.mk Zpz_sc04108.1.g00060.1.sm.mk Zpz_sc04109.1.g00030.1.am.mk Zpz_sc04109.1.g00040.1.am.mk Zpz_sc04110.1.g00040.1.am.mkhc Zpz_sc04111.1.g00010.1.am.mkhc
Zpz_sc04112.1.g00030.1.am.mk Zpz_sc04115.1.g00010.1.am.mkhc Zpz_sc04118.1.g00010.1.sm.mk Zpz_sc04118.1.g00040.1.am.mk Zpz_sc04119.1.g00010.1.sm.mkhc Zpz_sc04120.1.g00020.1.sm.mkhc Zpz_sc04120.1.g00030.1.am.mkhc Zpz_sc04120.1.g00040.1.sm.mk Zpz_sc04129.1.g00030.1.sm.mk Zpz_sc04129.1.g00040.1.am.mk Zpz_sc04133.1.g00010.1.am.mk Zpz_sc04136.1.g00030.1.sm.mk Zpz_sc04136.1.g00050.1.am.mk Zpz_sc04136.1.g00060.1.sm.mk Zpz_sc04139.1.g00020.1.am.mk Zpz_sc04139.1.g00030.1.am.mk Zpz_sc04141.1.g00020.1.sm.mkhc Zpz_sc04141.1.g00030.1.sm.mk Zpz_sc04142.1.g00020.1.am.mk Zpz_sc04145.1.g00070.1.sm.mk Zpz_sc04146.1.g00040.1.sm.mkhc Zpz_sc04146.1.g00050.1.am.mk Zpz_sc04147.1.g00010.1.sm.mkhc Zpz_sc04147.1.g00040.1.sm.mk Zpz_sc04147.1.g00050.1.es.mkhc
Zpz_sc04147.1.g00060.1.sm.mkhc Zpz_sc04148.1.g00010.1.am.mk Zpz_sc04150.1.g00020.1.am.mkhc Zpz_sc04150.1.g00030.1.sm.mk Zpz_sc04151.1.g00020.1.sm.mk Zpz_sc04151.1.g00030.1.sm.mkhc Zpz_sc04156.1.g00030.1.am.mk Zpz_sc04157.1.g00030.1.am.mkhc Zpz_sc04158.1.g00010.1.am.mkhc Zpz_sc04158.1.g00030.1.am.mk Zpz_sc04158.1.g00050.1.am.mk Zpz_sc04159.1.g00020.1.am.mk Zpz_sc04161.1.g00020.1.sm.mkhc Zpz_sc04161.1.g00030.1.sm.mk Zpz_sc04163.1.g00020.1.am.mk Zpz_sc04163.1.g00040.1.am.mkhc Zpz_sc04168.1.g00010.1.sm.mkhc Zpz_sc04168.1.g00030.1.am.mk Zpz_sc04169.1.g00020.1.am.mk Zpz_sc04172.1.g00020.1.sm.mkhc Zpz_sc04175.1.g00010.1.am.mk Zpz_sc04175.1.g00020.1.sm.mkhc Zpz_sc04176.1.g00080.1.sm.mkhc Zpz_sc04177.1.g00030.1.am.mkhc Zpz_sc04180.1.g00070.1.am.mk
Zpz_sc04182.1.g00030.1.am.mk Zpz_sc04183.1.g00040.1.am.mk Zpz_sc04188.1.g00030.1.am.mk Zpz_sc04188.1.g00040.1.sm.mkhc Zpz_sc04189.1.g00010.1.sm.mk Zpz_sc04189.1.g00020.1.sm.mkhc Zpz_sc04189.1.g00030.1.am.mkhc Zpz_sc04189.1.g00050.1.sm.mkhc Zpz_sc04190.1.g00010.1.am.mk Zpz_sc04192.1.g00030.1.am.mk Zpz_sc04193.1.g00010.1.am.mk Zpz_sc04193.1.g00020.1.am.mk Zpz_sc04195.1.g00020.1.am.mk Zpz_sc04195.1.g00030.1.am.mkhc Zpz_sc04197.1.g00020.1.sm.mkhc Zpz_sc04200.1.g00020.1.am.mk Zpz_sc04200.1.g00030.1.sm.mkhc Zpz_sc04201.1.g00010.1.sm.mk Zpz_sc04202.1.g00010.1.am.mk Zpz_sc04202.1.g00030.1.am.mk Zpz_sc04202.1.g00040.1.am.mk Zpz_sc04205.1.g00020.1.sm.mkhc Zpz_sc04205.1.g00030.1.am.mkhc Zpz_sc04208.1.g00030.1.sm.mkhc Zpz_sc04209.1.g00020.1.sm.mkhc
Zpz_sc04209.1.g00030.1.sm.mkhc Zpz_sc04209.1.g00040.1.am.mk Zpz_sc04210.1.g00010.1.sm.mkhc Zpz_sc04214.1.g00010.1.am.mk Zpz_sc04215.1.g00010.1.am.mk Zpz_sc04216.1.g00020.1.am.mk Zpz_sc04216.1.g00030.1.am.mkhc Zpz_sc04217.1.g00010.1.am.mk Zpz_sc04218.1.g00030.1.am.mk Zpz_sc04219.1.g00010.1.am.mk Zpz_sc04220.1.g00020.1.sm.mkhc Zpz_sc04221.1.g00020.1.sm.mkhc Zpz_sc04222.1.g00030.1.sm.mk Zpz_sc04223.1.g00040.1.sm.mkhc Zpz_sc04223.1.g00050.1.sm.mk Zpz_sc04224.1.g00030.1.sm.mk Zpz_sc04224.1.g00070.1.es.mkhc Zpz_sc04227.1.g00010.1.am.mk Zpz_sc04227.1.g00020.1.am.mk Zpz_sc04231.1.g00020.1.am.mk Zpz_sc04232.1.g00030.1.am.mkhc Zpz_sc04234.1.g00010.1.am.mk Zpz_sc04235.1.g00020.1.am.mk Zpz_sc04235.1.g00030.1.am.mk Zpz_sc04242.1.g00050.1.sm.mkhc
Zpz_sc04244.1.g00040.1.am.mk Zpz_sc04246.1.g00010.1.sm.mk Zpz_sc04246.1.g00020.1.sm.mkhc Zpz_sc04246.1.g00040.1.sm.mkhc Zpz_sc04246.1.g00060.1.am.mk Zpz_sc04248.1.g00030.1.sm.mk Zpz_sc04248.1.g00050.1.am.mk Zpz_sc04251.1.g00010.1.sm.mk Zpz_sc04251.1.g00020.1.sm.mkhc Zpz_sc04255.1.g00030.1.am.mk Zpz_sc04259.1.g00040.1.am.mk Zpz_sc04260.1.g00010.1.sm.mk Zpz_sc04260.1.g00020.1.sm.mkhc Zpz_sc04261.1.g00020.1.sm.mk Zpz_sc04262.1.g00010.1.sm.mk Zpz_sc04262.1.g00050.1.am.mk Zpz_sc04264.1.g00010.1.sm.mkhc Zpz_sc04265.1.g00010.1.am.mk Zpz_sc04269.1.g00010.1.am.mk Zpz_sc04271.1.g00010.1.am.mkhc Zpz_sc04277.1.g00020.1.am.mkhc Zpz_sc04278.1.g00010.1.sm.mkhc Zpz_sc04278.1.g00020.1.sm.mk Zpz_sc04278.1.g00050.1.sm.mk Zpz_sc04279.1.g00020.1.sm.mkhc
Zpz_sc04280.1.g00070.1.sm.mk Zpz_sc04281.1.g00020.1.sm.mk Zpz_sc04281.1.g00030.1.am.mk Zpz_sc04281.1.g00050.1.am.mk Zpz_sc04284.1.g00010.1.sm.mkhc Zpz_sc04284.1.g00030.1.sm.mkhc Zpz_sc04290.1.g00010.1.am.mkhc Zpz_sc04293.1.g00010.1.am.mk Zpz_sc04293.1.g00020.1.am.mkhc Zpz_sc04295.1.g00060.1.am.mkhc Zpz_sc04295.1.g00070.1.sm.mkhc Zpz_sc04299.1.g00020.1.sm.mk Zpz_sc04299.1.g00040.1.sm.mkhc Zpz_sc04299.1.g00060.1.es.mkhc Zpz_sc04300.1.g00010.1.am.mk Zpz_sc04300.1.g00030.1.am.mk Zpz_sc04301.1.g00010.1.am.mk Zpz_sc04301.1.g00040.1.sm.mk Zpz_sc04302.1.g00010.1.am.mk Zpz_sc04302.1.g00060.1.am.mk Zpz_sc04304.1.g00020.1.am.mk Zpz_sc04304.1.g00040.1.am.mk Zpz_sc04304.1.g00050.1.sm.mk Zpz_sc04305.1.g00020.1.sm.mk Zpz_sc04307.1.g00020.1.am.mk
Zpz_sc04308.1.g00010.1.sm.mk Zpz_sc04309.1.g00010.1.am.mk Zpz_sc04310.1.g00030.1.am.mk Zpz_sc04311.1.g00080.1.sm.mkhc Zpz_sc04313.1.g00020.1.am.mk Zpz_sc04315.1.g00010.1.sm.mkhc Zpz_sc04315.1.g00030.1.am.mk Zpz_sc04315.1.g00040.1.am.mk Zpz_sc04318.1.g00010.1.sm.mk Zpz_sc04319.1.g00020.1.sm.mkhc Zpz_sc04320.1.g00020.1.sm.mk Zpz_sc04320.1.g00030.1.sm.mkhc Zpz_sc04321.1.g00010.1.sm.mkhc Zpz_sc04328.1.g00010.1.am.mk Zpz_sc04329.1.g00050.1.am.mk Zpz_sc04330.1.g00030.1.sm.mkhc Zpz_sc04330.1.g00040.1.am.mk Zpz_sc04330.1.g00050.1.am.mk Zpz_sc04331.1.g00010.1.sm.mkhc Zpz_sc04331.1.g00020.1.sm.mkhc Zpz_sc04334.1.g00010.1.sm.mkhc Zpz_sc04334.1.g00030.1.am.mk Zpz_sc04336.1.g00010.1.am.mk Zpz_sc04338.1.g00030.1.am.mk Zpz_sc04340.1.g00020.1.sm.mkhc
Zpz_sc04343.1.g00030.1.am.mk Zpz_sc04346.1.g00020.1.am.mk Zpz_sc04347.1.g00020.1.sm.mk Zpz_sc04347.1.g00030.1.am.mk Zpz_sc04352.1.g00010.1.sm.mkhc Zpz_sc04355.1.g00030.1.am.mk Zpz_sc04355.1.g00050.1.sm.mk Zpz_sc04358.1.g00010.1.am.mk Zpz_sc04358.1.g00030.1.am.mk Zpz_sc04359.1.g00010.1.am.mk Zpz_sc04359.1.g00030.1.am.mk Zpz_sc04360.1.g00020.1.sm.mkhc Zpz_sc04360.1.g00030.1.am.mk Zpz_sc04364.1.g00030.1.am.mkhc Zpz_sc04364.1.g00040.1.am.mk Zpz_sc04365.1.g00010.1.sm.mk Zpz_sc04367.1.g00040.1.sm.mk Zpz_sc04368.1.g00040.1.sm.mk Zpz_sc04370.1.g00030.1.sm.mkhc Zpz_sc04373.1.g00010.1.sm.mkhc Zpz_sc04376.1.g00010.1.sm.mkhc Zpz_sc04378.1.g00030.1.sm.mkhc Zpz_sc04378.1.g00050.1.sm.mkhc Zpz_sc04381.1.g00020.1.am.mk Zpz_sc04383.1.g00020.1.am.mk

Regulon: Zpz_sc00113.1.g00680.1.am.mk targets
